Organism: Fonsecaea nubica. Proteins placed by automatic annotation (unreviewed entries).

Sub-pathway: L-alpha-aminoadipate from 2-oxoglutarate
Step 1 of 5: homocitrate synthase (EC 2.3.3.14). Genes: AYO20_01617 (A0A178DAV7)
  acetyl-CoA + 2-oxoglutarate + H2O = (2R)-homocitrate + CoA + H(+) [RHEA:12929]
Step 3 of 5: homoaconitate hydratase (EC 4.2.1.36). Genes: AYO20_10267 (A0A178C7Q8)
  (2R,3S)-homoisocitrate = cis-homoaconitate + H2O [RHEA:15485]

Sub-pathway: L-lysine from L-alpha-aminoadipate (fungal route)
Step 1 of 3: L-2-aminoadipate reductase (EC 1.2.1.95); L-aminoadipate-semialdehyde dehydrogenase (EC 1.2.1.31). Genes: AYO20_06359 (A0A178CXW9)
  (S)-2-amino-6-oxohexanoate + AMP + diphosphate + NADP(+) = L-2-aminoadipate + NADPH + ATP + H(+) [RHEA:46936]
  (S)-2-amino-6-oxohexanoate + NAD(+) + H2O = L-2-aminoadipate + NADH + 2 H(+) [RHEA:12308]
  (S)-2-amino-6-oxohexanoate + NADP(+) + H2O = L-2-aminoadipate + NADPH + 2 H(+) [RHEA:12304]
Step 3 of 3: saccharopine dehydrogenase (NAD(+), L-lysine-forming) (EC 1.5.1.7). Genes: AYO20_06722 (A0A178CXT0)
  L-saccharopine + NAD(+) + H2O = L-lysine + 2-oxoglutarate + NADH + H(+) [RHEA:12440]

Pathway: L-lysine biosynthesis via AAA pathway (amino-acid biosynthesis) in Fonsecaea nubica.
